Organism: Lonicera japonica
Source: MapMan bin assignment (PLAZA 5.0)

Genes assigned to this bin (1):
- Lj2A50T27

MapMan bin: RNA processing > pre-mRNA splicing > U12-type-intron-specific minor spliceosome > U11 small nuclear ribonucleoprotein particle (snRNP) > protein factor (U11-48K)
Identifier: 16.2.4.1.2
Parent bin: RNA processing > pre-mRNA splicing > U12-type-intron-specific minor spliceosome > U11 small nuclear ribonucleoprotein particle (snRNP)
